One carbon pool by folate - Fibrobacter succinogenes
KEGG pathway fsu00670
Organism: Fibrobacter succinogenes (Prokaryotes > Bacteria > Fibrobacterota > Fibrobacter)
The steps and any description are KEGG's general ones. This genome's genes are matched to them by orthology.
Class: Metabolism > Metabolism of cofactors and vitamins

C1-unit interconversion, prokaryotes (module M00140, partly present)
1. Tetrahydrofolate <=> 5,10-Methylenetetrahydrofolate. 5,10-Methylenetetrahydrofolate + Glycine + H2O <=> Tetrahydrofolate + L-Serine (R00945, EC 2.1.2.1). Catalysed by glycine hydroxymethyltransferase: Fisuc_2482.
2. 5,10-Methylenetetrahydrofolate <=> 5,10-Methenyltetrahydrofolate. 5,10-Methylenetetrahydrofolate + NADP+ <=> 5,10-Methenyltetrahydrofolate + NADPH (R01220, EC 1.5.1.5). Catalysed by methylenetetrahydrofolate dehydrogenase (NADP+) / methenyltetrahydrofolate cyclohydrolase: Fisuc_1501.
3. 5,10-Methenyltetrahydrofolate <=> 10-Formyltetrahydrofolate. 5,10-Methenyltetrahydrofolate + H2O <=> 10-Formyltetrahydrofolate + H+ (R01655, EC 3.5.4.9). Catalysed by methylenetetrahydrofolate dehydrogenase (NADP+) / methenyltetrahydrofolate cyclohydrolase: Fisuc_1501.
4. 10-Formyltetrahydrofolate <=> Tetrahydrofolate. Reaction R00943. No gene is listed for this step.

Further reactions
5-Methyltetrahydrofolate <=> Tetrahydrofolate. 5-Methyltetrahydrofolate + L-Homocysteine <=> Tetrahydrofolate + L-Methionine (R00946, EC 2.1.1.13). Catalysed by 5-methyltetrahydrofolate--homocysteine methyltransferase: Fisuc_1165.
5,10-Methylenetetrahydrofolate <=> Dihydrofolate. dUMP + 5,10-Methylenetetrahydrofolate <=> Dihydrofolate + dTMP (R02101, EC 2.1.1.45). Catalysed by thymidylate synthase: Fisuc_2511.
Dihydrofolate <=> Tetrahydrofolate. Tetrahydrofolate + NAD+ <=> Dihydrofolate + NADH + H+ (R00936, EC 1.5.1.3). Catalysed by dihydrofolate reductase: Fisuc_0020.
Dihydrofolate <=> Tetrahydrofolate. Tetrahydrofolate + NADP+ <=> Dihydrofolate + NADPH + H+ (R00939, EC 1.5.1.3). Catalysed by dihydrofolate reductase: Fisuc_0020.
5,10-Methylenetetrahydrofolate => 5-Methyltetrahydrofolate. 5-Methyltetrahydrofolate + NAD+ <=> 5,10-Methylenetetrahydrofolate + NADH + H+ (R07168, EC 1.5.1.54). Catalysed by methylenetetrahydrofolate reductase (NADH): Fisuc_0576.
Folinic acid => 5,10-Methenyltetrahydrofolate. ATP + Folinic acid + H+ <=> ADP + Orthophosphate + 5,10-Methenyltetrahydrofolate (R02301, EC 6.3.3.2). Catalysed by 5-formyltetrahydrofolate cyclo-ligase: Fisuc_0491.
5,10-Methenyltetrahydrofolate => Tetrahydrofolate. 5'-Phosphoribosylglycinamide + 5,10-Methenyltetrahydrofolate + H2O <=> 5'-Phosphoribosyl-N-formylglycinamide + Tetrahydrofolate (R04326, EC 2.1.2.2). Catalysed by phosphoribosylglycinamide formyltransferase 1: Fisuc_2706.
10-Formyltetrahydrofolate => Tetrahydrofolate. 10-Formyltetrahydrofolate + H2O <=> Formate + Tetrahydrofolate (R00944, EC 3.5.1.10). Catalysed by formyltetrahydrofolate deformylase: Fisuc_0464.
10-Formyltetrahydrofolate => Tetrahydrofolate. L-Methionyl-tRNA + 10-Formyltetrahydrofolate <=> Tetrahydrofolate + N-Formylmethionyl-tRNA (R03940, EC 2.1.2.9). Catalysed by methionyl-tRNA formyltransferase: Fisuc_2234.
10-Formyltetrahydrofolate <=> Tetrahydrofolate. 10-Formyltetrahydrofolate + 5'-Phosphoribosylglycinamide <=> Tetrahydrofolate + 5'-Phosphoribosyl-N-formylglycinamide (R04325, EC 2.1.2.2). Catalysed by phosphoribosylglycinamide formyltransferase 1: Fisuc_2706.
10-Formyltetrahydrofolate <=> Tetrahydrofolate. 10-Formyltetrahydrofolate + 1-(5'-Phosphoribosyl)-5-amino-4-imidazolecarboxamide <=> Tetrahydrofolate + 1-(5'-Phosphoribosyl)-5-formamido-4-imidazolecarboxamide (R04560, EC 2.1.2.3). Catalysed by phosphoribosylaminoimidazolecarboxamide formyltransferase / IMP cyclohydrolase: Fisuc_2872.
Folate => Tetrahydrofolate. Tetrahydrofolate + 2 NAD+ <=> Folate + 2 NADH + 2 H+ (R00937, EC 1.5.1.3). Catalysed by dihydrofolate reductase: Fisuc_0020.
Folate => Tetrahydrofolate. Tetrahydrofolate + 2 NADP+ <=> Folate + 2 NADPH + 2 H+ (R00940, EC 1.5.1.3). Catalysed by dihydrofolate reductase: Fisuc_0020.
Folate <=> Dihydrofolate. Dihydrofolate + NAD+ <=> Folate + NADH + H+ (R02235, EC 1.5.1.3). Catalysed by dihydrofolate reductase: Fisuc_0020.
Folate <=> Dihydrofolate. Dihydrofolate + NADP+ <=> Folate + NADPH + H+ (R02236, EC 1.5.1.3). Catalysed by dihydrofolate reductase: Fisuc_0020.
